# Edwardsiella ictaluri Ei-104

Carbohydrate-active enzymes of this genome, by CAZy family (locus or protein name [GenBank protein]).
Taxonomy ID: 67780
Lineage: cellular organisms; Bacteria; Pseudomonadati; Pseudomonadota; Gammaproteobacteria; Enterobacterales; Hafniaceae; Edwardsiella
Glycoside Hydrolases (GH) in 25 proteins; GlycosylTransferases (GT) in 25 proteins; Polysaccharide Lyases (PL) in 1 proteins; Carbohydrate Esterases (CE) in 3 proteins; Carbohydrate-Binding Modules (CBM) in 7 proteins

GH2
  AAGU71_05195 (UidA) [XHQ96413.1]
GH3
  AAGU71_01860 (BglX) [XHQ95857.1]
  AAGU71_04420 (fragment) [XHQ96278.1]
GH4
  AAGU71_15745 [XHQ95197.1]
  AAGU71_05150 [XHQ96407.1]
GH8
  AAGU71_06730 (BcsZ) [XHQ96683.1]
GH13
  AAGU71_17290 [XHQ95470.1]
GH18+GH18+GH18
  AAGU71_17430 (fragment) [XHQ95489.1]
GH20
  AAGU71_03005 [XHQ97044.1]
GH23
  AAGU71_10540 (SltY) [XHQ97116.1]
  AAGU71_11760 (MltF) [XHQ94550.1]
  AAGU71_15590 [XHQ95172.1]
  AAGU71_08795 (MltC) [XHQ97025.1]
GH23+CBM50+CBM50
  AAGU71_04205 (MltD) [XHQ96251.1]
GH73
  AAGU71_13795 (FlgJ) [XHQ94875.1]
GH77
  AAGU71_06345 (MalQ) [XHQ96619.1]
GH102
  AAGU71_11450 (MltA) [XHQ97127.1]
GH105
  AAGU71_02445 [XHQ95963.1]
GH108
  AAGU71_00100 [XHQ95550.1]
GH186
  AAGU71_13375 [XHQ94810.1]
GHnc
  AAGU71_18240 [XHQ97385.1]
  AAGU71_10200 [XHQ94278.1]
GT2
  AAGU71_14075 (ArnC) [XHQ94921.1]
  AAGU71_07800 [XHQ96868.1]
  AAGU71_13380 (MdoH) [XHQ94811.1]
GT4
  AAGU71_07830 (fragment) [XHQ96874.1]
  AAGU71_07815 [XHQ96871.1]
  AAGU71_07810 [XHQ96870.1]
  AAGU71_13550 [XHQ94840.1]
GT5
  AAGU71_06370 (GlgA) [XHQ96624.1]
GT9
  AAGU71_07850 (RfaF) [XHQ96878.1]
  AAGU71_07820 (RfaQ) [XHQ96872.1]
  AAGU71_07845 (RfaC) [XHQ96877.1]
GT25
  AAGU71_13545 [XHQ94839.1]
  AAGU71_01325 [XHQ95762.1]
GT26
  AAGU71_08005 (WecG) [XHQ96907.1]
GT28
  AAGU71_11065 (MurG) [XHQ94430.1]
GT30
  AAGU71_07805 (WaaA) [XHQ96869.1]
GT35
  AAGU71_06340 (MalP) [XHQ96618.1]
GT51
  AAGU71_06150 (MrcA) [XHQ96585.1]
  AAGU71_11345 (MrcB) [XHQ94479.1]
  AAGU71_10485 (MtgA) [XHQ94332.1]
GT52
  AAGU71_13580 [XHQ94846.1]
GT83
  AAGU71_14090 (ArnT) [XHQ94924.1]
GT119
  AAGU71_03205 (MrdB) [XHQ96078.1]
  AAGU71_11060 (FtsW) [XHQ97122.1]
GT121
  AAGU71_07840 [XHQ96876.1]
PL8
  AAGU71_04685 [XHQ96328.1]
CE9
  AAGU71_03035 (NagA) [XHQ96055.1]
  AAGU71_02440 (NagA) [XHQ95962.1]
CE11
  AAGU71_11095 (LpxC) [XHQ94436.1]
CBM34+GH13
  AAGU71_12280 (MalZ) [XHQ97139.1]
CBM48+GH13
  AAGU71_06355 (GlgB) [XHQ96621.1]
  AAGU71_06360 (GlgX) [XHQ96622.1]
CBM50
  AAGU71_04480 (NlpD) [XHQ97059.1]
  AAGU71_14925 (MepM) [XHQ95055.1]
CBM50+CBM50
  AAGU71_09170 (AmiB) [XHQ97104.1]